Organism: Chenopodium quinoa
Source: MapMan bin assignment (MapMan store resource 546)

Component (6):
aur62030126-ra, aur62008777-ra, aur62002658-ra, aur62025461-ra, aur62019488-ra, aur62036148-ra

MapMan bin: DNA damage response > homologous recombination repair (HR) > BRCC regulatory holo-complex > BRCA1-BARD1 E3 ubiquitin ligase heterodimer
Identifier: 14.3.1.1
Parent bin: DNA damage response > homologous recombination repair (HR) > BRCC regulatory holo-complex
Child terms with annotated genes: DNA damage response > homologous recombination repair (HR) > BRCC regulatory holo-complex > BRCA1-BARD1 E3 ubiquitin ligase heterodimer > component BRCA1/BARD1 (6)
